S-adenosyl-L-methionine biosynthesis in endosymbiont of Tevnia jerichonana (vent Tica)

Class: Amino-acid biosynthesis. Proteins placed by automatic annotation (unreviewed entries).

Sub-pathway: S-adenosyl-L-methionine from L-methionine
Step 1 of 1: methionine adenosyltransferase (EC 2.5.1.6). Genes: metK (TevJSym_an00440, G2FFT5)
  L-methionine + ATP + H2O = S-adenosyl-L-methionine + phosphate + diphosphate [RHEA:21080]
